# Cysteine and methionine metabolism - Paenarthrobacter ilicis
KEGG pathway pil00270
Organism: Paenarthrobacter ilicis (Prokaryotes > Bacteria > Actinomycetota > Paenarthrobacter)
Projected from a reference pathway through KEGG orthologs, so not all of it need apply to this organism.
Only part of this genome's gene assignments is listed here.
Class: Metabolism > Amino acid metabolism

Methionine degradation (module M00035, partly present)
(1) L-Methionine => S-Adenosyl-L-methionine. Orthophosphate + Diphosphate + S-Adenosyl-L-methionine <=> ATP + L-Methionine + H2O (R00177, EC 2.5.1.6). Catalysed by S-adenosylmethionine synthetase: metK (GMCHHGAN_002015).
(2) S-Adenosyl-L-methionine => S-Adenosyl-L-homocysteine. Reaction R04858.
(3) S-Adenosyl-L-homocysteine => L-Homocysteine. S-Adenosyl-L-homocysteine + H2O <=> Adenosine + L-Homocysteine (R00192, EC 3.13.2.1). Catalysed by adenosylhomocysteinase: ahcY (GMCHHGAN_001130).
(4) L-Serine + L-Homocysteine => L-Cystathionine. L-Serine + L-Homocysteine <=> L-Cystathionine + H2O (R01290, EC 4.2.1.22). Catalysed by cystathionine beta-synthase: GMCHHGAN_002783.

Further reactions
- 4-Phospho-L-aspartate => L-Aspartate 4-semialdehyde. L-Aspartate 4-semialdehyde + Orthophosphate + NADP+ <=> 4-Phospho-L-aspartate + NADPH + H+ (R02291, EC 1.2.1.11). Catalysed by aspartate-semialdehyde dehydrogenase: asd (GMCHHGAN_002727).
- L-Serine <=> O-Acetyl-L-serine. L-Serine + Acetyl-CoA <=> O-Acetyl-L-serine + CoA (R00586, EC 2.3.1.30). Catalysed by serine O-acetyltransferase: epsC (GMCHHGAN_002153).
- L-Homocysteine => L-Methionine. S-Methyl-L-methionine + L-Homocysteine <=> 2 L-Methionine (R11063, EC 2.1.1.10). Catalysed by homocysteine S-methyltransferase: mmuM (GMCHHGAN_002828).
- O-Phospho-L-serine <=> 3-Phosphonooxypyruvate. O-Phospho-L-serine + 2-Oxoglutarate <=> 3-Phosphonooxypyruvate + L-Glutamate (R04173, EC 2.6.1.52). Catalysed by phosphoserine aminotransferase: serC (GMCHHGAN_000879).
